Regulation of seed germination and coleoptile growth under submergence and normal gravity environment

Organism: Fraxinus excelsior (European ash)
Source: Plant Reactome R-FEX-9826782; GO: gravitropism (GO:0009630)

Inferred computationally, by protein orthology, from the curated rice pathway; names of forms and residue numbers follow that pathway's proteins.

Parent pathway: Gravitropism under normal or artificial gravity environments

Steps (the source gives no order; links and order are inferred where one step's product is used by another):

Step 1: Expression of OSTCP18
Outputs: Homologues of OSTCP18
Location: nucleoplasm
Where:
  Homologues of OSTCP18 = any of FRAEX38873_v2_000198450, FRAEX38873_v2_000337760
Next: step 2

Step 2: Expression of OSERF32
Outputs: Homologues of OSERF32
Location: nucleoplasm
Activators (+): Homologues of OSTCP18
Where:
  Homologues of OSERF32 = any of FRAEX38873_v2_000016070, FRAEX38873_v2_000106480, FRAEX38873_v2_000145040, FRAEX38873_v2_000328480, FRAEX38873_v2_000333870, FRAEX38873_v2_000016060, FRAEX38873_v2_000090730, FRAEX38873_v2_000031380
Next: step 16

Step 3: Expression of EREBP129
Outputs: EREBP129 (FRAEX38873_v2_000160350)
Location: nucleoplasm
Next: step 9

Step 4: Expression of OSERF103
Outputs: Homologues of OSERF103
Location: nucleoplasm
Where:
  Homologues of OSERF103 = any of FRAEX38873_v2_000273610, FRAEX38873_v2_000307910
Next: step 5

Step 5: Expression of OSERF104
Outputs: FRAEX38873_v2_000307910
Location: nucleoplasm
Activators (+): Homologues of OSERF103 | FRAEX38873_v2_000307910

Step 6: Expression of OSH1
Outputs: Homologues of OSH1
Location: nucleoplasm
Where:
  Homologues of OSH1 = any of FRAEX38873_v2_000113250, FRAEX38873_v2_000176280
Next: step 16

Step 7: Expression of OSH15
Outputs: Homologues of OSH15
Location: nucleoplasm
Where:
  Homologues of OSH15 = any of OSH15 (FRAEX38873_v2_000113250), OSH15 (FRAEX38873_v2_000176280)
Next: step 9

Step 8: Expression of PCF8
Outputs: PCF8 (FRAEX38873_v2_000023670)
Location: nucleoplasm
Next: step 9

Step 9: Expression of OSH71
Outputs: Homologues of OSH71
Location: nucleoplasm
Activators (+): EREBP129 (FRAEX38873_v2_000160350) | PCF8 (FRAEX38873_v2_000023670) | Homologues of OSH15 | Homologues of OSH71
Where:
  Homologues of OSH71 = any of OSH71 (FRAEX38873_v2_000065630), OSH71 (FRAEX38873_v2_000052900), OSH71 (FRAEX38873_v2_000165050)

Step 10: Expression of OSNAC1
Outputs: Homologues of OsNAC2
Location: nucleoplasm
Where:
  Homologues of OsNAC2 = any of FRAEX38873_v2_000217560, FRAEX38873_v2_000070540, FRAEX38873_v2_000050890, FRAEX38873_v2_000293860
Next: step 16

Step 11: Expression of OSWRKY1
Outputs: Homologues of OSWRKY1
Location: nucleoplasm
Where:
  Homologues of OSWRKY1 = any of FRAEX38873_v2_000065200, FRAEX38873_v2_000081940
Next: step 16

Step 12: Expression of OSWRKY24
Outputs: Homologues of OSWRKY24
Location: nucleoplasm
Where:
  Homologues of OSWRKY24 = any of FRAEX38873_v2_000048050, FRAEX38873_v2_000102200
Next: step 16

Step 13: Expression of OSWRKY71
Outputs: Homologues of Os06g0649000
Location: nucleoplasm
Where:
  Homologues of Os06g0649000 = any of FRAEX38873_v2_000011740, FRAEX38873_v2_000364070, FRAEX38873_v2_000369510, FRAEX38873_v2_000010320, FRAEX38873_v2_000189880, FRAEX38873_v2_000319280, FRAEX38873_v2_000319260, FRAEX38873_v2_000121610, FRAEX38873_v2_000084330
Next: step 16

Step 14: Expression of OSWRKY70
Outputs: Homologues of OSWRKY70
Location: nucleoplasm
Where:
  Homologues of OSWRKY70 = any of FRAEX38873_v2_000048050, FRAEX38873_v2_000102200
Next: step 16

Step 15: Expression of OSWRKY74
Outputs: Homologues of OSWRKY74
Location: nucleoplasm
Where:
  Homologues of OSWRKY74 = any of FRAEX38873_v2_000131140, FRAEX38873_v2_000132920, FRAEX38873_v2_000074460
Next: step 16

Step 16: Expression of OSBBX6
Outputs: Homologues of OsBBX6
Location: nucleoplasm
Activators (+): Homologues of DREB1G | Homologues of OSERF32 | Homologues of OSH1 | Homologues of OsNAC2 | Homologues of OSWRKY1 | Homologues of OSWRKY24 | Homologues of OSWRKY70 | Homologues of Os06g0649000 | Homologues of OSWRKY74
Where:
  Homologues of OsBBX6 = any of FRAEX38873_v2_000184330, FRAEX38873_v2_000164730, FRAEX38873_v2_000179830, FRAEX38873_v2_000000380, FRAEX38873_v2_000047600, FRAEX38873_v2_000217230
  Homologues of DREB1G = any of DREB1G (FRAEX38873_v2_000250430), DREB1G (FRAEX38873_v2_000399440), DREB1G (FRAEX38873_v2_000035650), DREB1G (FRAEX38873_v2_000399450), DREB1G (FRAEX38873_v2_000220430), DREB1G (FRAEX38873_v2_000220440), DREB1G (FRAEX38873_v2_000250440), DREB1G (FRAEX38873_v2_000035660)

Step 17: Expression of OsJMJ-C4
Outputs: Homologues of OsJMJ-C4
Location: nucleoplasm
Where:
  Homologues of OsJMJ-C4 = any of FRAEX38873_v2_000056240, FRAEX38873_v2_000235700, FRAEX38873_v2_000136900

Step 18: Expression of DCA1
Outputs: Homologues of DCA1
Location: nucleoplasm
Where:
  Homologues of DCA1 = any of FRAEX38873_v2_000012350, FRAEX38873_v2_000162120, FRAEX38873_v2_000024840

Step 19: Expression of Os02g0646200
Outputs: Homologues of OsBBX6
Location: nucleoplasm

Step 20: Expression of Os02g0713700
Outputs: Homologues of Os02g0713700
Location: nucleoplasm
Where:
  Homologues of Os02g0713700 = any of FRAEX38873_v2_000087850, FRAEX38873_v2_000353200, FRAEX38873_v2_000216510

Step 21: Expression of Os05g0589400
Outputs: Homologues of Os05g0589400
Location: nucleoplasm
Where:
  Homologues of Os05g0589400 = any of FRAEX38873_v2_000143400, FRAEX38873_v2_000130800, FRAEX38873_v2_000327740

Step 22: Expression of OSERF20
Outputs: Homologues of OSERF20
Location: nucleoplasm
Where:
  Homologues of OSERF20 = any of FRAEX38873_v2_000179470, FRAEX38873_v2_000239470, FRAEX38873_v2_000233280, FRAEX38873_v2_000353870, FRAEX38873_v2_000239880, FRAEX38873_v2_000138100, FRAEX38873_v2_000169020, FRAEX38873_v2_000275790

Step 23: Expression of OSCOL16
Outputs: Homologues of OSCOL16
Location: nucleoplasm
Where:
  Homologues of OSCOL16 = any of FRAEX38873_v2_000300550, FRAEX38873_v2_000109450

Step 24: Expression of OSMYB48
Outputs: Homologues of OSMYB48
Location: nucleoplasm
Where:
  Homologues of OSMYB48 = any of FRAEX38873_v2_000061980, FRAEX38873_v2_000371770, FRAEX38873_v2_000060220, FRAEX38873_v2_000294450, FRAEX38873_v2_000139780

Step 25: Expression of OSMYB61
Outputs: Homologues of OsMYB61
Location: nucleoplasm
Where:
  Homologues of OsMYB61 = any of FRAEX38873_v2_000181720, FRAEX38873_v2_000337710, FRAEX38873_v2_000263940, FRAEX38873_v2_000053880, FRAEX38873_v2_000141380

Step 26: Expression of HSFB4A
Outputs: Homologues of HSFB4A
Location: nucleoplasm
Where:
  Homologues of HSFB4A = any of HSFB4A (FRAEX38873_v2_000044670), HSFB4A (FRAEX38873_v2_000050730)

Step 27: Expression of HOX12
Outputs: Homologues of HOX12/ OsGT1
Location: nucleoplasm
Where:
  Homologues of HOX12/ OsGT1 = any of HOX12/ OsGT1 (FRAEX38873_v2_000189810), HOX12/ OsGT1 (FRAEX38873_v2_000285820), HOX12/ OsGT1 (FRAEX38873_v2_000232400), HOX12/ OsGT1 (FRAEX38873_v2_000210650)

Step 28: Expression of OSMYB55
Outputs: Homologues of OSMYB55/OsPL
Location: nucleoplasm
Where:
  Homologues of OSMYB55/OsPL = any of FRAEX38873_v2_000053110, FRAEX38873_v2_000256830, FRAEX38873_v2_000100850

Step 29: Expression of OsbHLH96
Outputs: Homologues of OsbHLH96
Location: nucleoplasm
Where:
  Homologues of OsbHLH96 = any of FRAEX38873_v2_000383020, FRAEX38873_v2_000019630, FRAEX38873_v2_000334780

Step 30: Expression of OsYABBY6
Outputs: Homologues of OsYABBY6
Location: nucleoplasm
Where:
  Homologues of OsYABBY6 = any of OsYABBY6 (FRAEX38873_v2_000038710), OsYABBY6 (FRAEX38873_v2_000143900)

Genes (99): FRAEX38873_v2_000000380, FRAEX38873_v2_000010320, FRAEX38873_v2_000011740, FRAEX38873_v2_000012350, FRAEX38873_v2_000016060, FRAEX38873_v2_000016070, FRAEX38873_v2_000019630, FRAEX38873_v2_000023670, FRAEX38873_v2_000024840, FRAEX38873_v2_000031380, FRAEX38873_v2_000035650, FRAEX38873_v2_000035660, FRAEX38873_v2_000038710, FRAEX38873_v2_000044670, FRAEX38873_v2_000047600, FRAEX38873_v2_000048050, FRAEX38873_v2_000050730, FRAEX38873_v2_000050890, FRAEX38873_v2_000052900, FRAEX38873_v2_000053110, FRAEX38873_v2_000053880, FRAEX38873_v2_000056240, FRAEX38873_v2_000060220, FRAEX38873_v2_000061980, FRAEX38873_v2_000065200, FRAEX38873_v2_000065630, FRAEX38873_v2_000070540, FRAEX38873_v2_000074460, FRAEX38873_v2_000081940, FRAEX38873_v2_000084330, FRAEX38873_v2_000087850, FRAEX38873_v2_000090730, FRAEX38873_v2_000100850, FRAEX38873_v2_000102200, FRAEX38873_v2_000106480, FRAEX38873_v2_000109450, FRAEX38873_v2_000113250, FRAEX38873_v2_000121610, FRAEX38873_v2_000130800, FRAEX38873_v2_000131140, FRAEX38873_v2_000132920, FRAEX38873_v2_000136900, FRAEX38873_v2_000138100, FRAEX38873_v2_000139780, FRAEX38873_v2_000141380, FRAEX38873_v2_000143400, FRAEX38873_v2_000143900, FRAEX38873_v2_000145040, FRAEX38873_v2_000160350, FRAEX38873_v2_000162120, FRAEX38873_v2_000164730, FRAEX38873_v2_000165050, FRAEX38873_v2_000169020, FRAEX38873_v2_000176280, FRAEX38873_v2_000179470, FRAEX38873_v2_000179830, FRAEX38873_v2_000181720, FRAEX38873_v2_000184330, FRAEX38873_v2_000189810, FRAEX38873_v2_000189880, FRAEX38873_v2_000198450, FRAEX38873_v2_000210650, FRAEX38873_v2_000216510, FRAEX38873_v2_000217230, FRAEX38873_v2_000217560, FRAEX38873_v2_000220430, FRAEX38873_v2_000220440, FRAEX38873_v2_000232400, FRAEX38873_v2_000233280, FRAEX38873_v2_000235700, FRAEX38873_v2_000239470, FRAEX38873_v2_000239880, FRAEX38873_v2_000250430, FRAEX38873_v2_000250440, FRAEX38873_v2_000256830, FRAEX38873_v2_000263940, FRAEX38873_v2_000273610, FRAEX38873_v2_000275790, FRAEX38873_v2_000285820, FRAEX38873_v2_000293860, FRAEX38873_v2_000294450, FRAEX38873_v2_000300550, FRAEX38873_v2_000307910, FRAEX38873_v2_000319260, FRAEX38873_v2_000319280, FRAEX38873_v2_000327740, FRAEX38873_v2_000328480, FRAEX38873_v2_000333870, FRAEX38873_v2_000334780, FRAEX38873_v2_000337710, FRAEX38873_v2_000337760, FRAEX38873_v2_000353200, FRAEX38873_v2_000353870, FRAEX38873_v2_000364070, FRAEX38873_v2_000369510, FRAEX38873_v2_000371770, FRAEX38873_v2_000383020, FRAEX38873_v2_000399440, FRAEX38873_v2_000399450